A KEGG organism pathway
Organism: Pelecanus crispus (Dalmatian pelican) (Eukaryotes > Animals > Birds > other Neoaves)
Projected from a reference pathway through KEGG orthologs, so not all of it need apply to this organism.

[Interactions and regulation (reference wiring, genes placed by orthology)]
- VAMP1/VAMP3/104026599 [VAMP2] activates the complex of SNAP23 + STX1A/STX2.
- VAMP4 activates the complex of SNAP23 + STX1A/STX2.
- VAMP4 activates the complex of STX16 + STX6 + VTI1B/VTI1A.
- BET1/BET1L activates the complex of SEC22B + GOSR2.
- SEC22B activates the complex of BNIP1 + USE1 + STX18.

[Genes]
- STX1A (104032498): syntaxin-1A [K04560]
- STX2 (104037401): syntaxin-2 isoform X1 [K08486]
- STX11 (104024058): syntaxin-11 [K08487]
- STX19 (104025516): syntaxin-19 [K08487]
- STX7 (104029104): syntaxin-7 [K08488]
- STX16 (104031024): LOW QUALITY PROTEIN: syntaxin-16 [K08489]
- STX17 (104029446): syntaxin-17 [K08491]
- STX18 (104036303): syntaxin-18 [K08492]
- VTI1B (104033651): vesicle transport through interaction with t-SNAREs homolog 1B [K08493]
- VTI1A (104037489): vesicle transport through interaction with t-SNAREs homolog 1A [K08493]
- GOSR1 (104024594): Golgi SNAP receptor complex member 1 [K08495]
- GOSR2 (104030430): Golgi SNAP receptor complex member 2 [K08496]
- BNIP1 (104037384): vesicle transport protein SEC20 [K08497]
- STX6 (104034776): syntaxin-6 [K08498]
- STX8 (104033464): syntaxin-8 [K08501]
- BET1 (104036530): BET1 homolog [K08504]
- BET1L (104037718): BET1-like protein [K08504]
- USE1 (104027871): vesicle transport protein USE1 [K08507]
- SNAP23 (104027721): synaptosomal-associated protein 23 isoform X1 [K08508]
- SNAP29 (104024413): synaptosomal-associated protein 29 [K08509]
- VAMP1 (104026402): vesicle-associated membrane protein 1 [K08510]
- 104026599: vesicle-associated membrane protein 2 [K13504]
- VAMP3 (104024565): vesicle-associated membrane protein 3 [K13505]
- VAMP4 (104025803): vesicle-associated membrane protein 4 [K08513]
- VAMP7 (104034919): vesicle-associated membrane protein 7 isoform X1 [K08515]
- SEC22B (104033976): vesicle-trafficking protein SEC22b [K08517]

This pathway is SNARE interactions in vesicular transport - Pelecanus crispus (Dalmatian pelican).
KEGG pathway pcri04130
Class: Genetic Information Processing > Folding, sorting and degradation
